# Nicotinate and nicotinamide metabolism - Candidatus Annandia adelgestsuga
KEGG pathway aade00760
Organism: Candidatus Annandia adelgestsuga (Prokaryotes > Bacteria > Enterobacteria > Annandia)
Projected from a reference pathway through KEGG orthologs, so not all of it need apply to this organism.
Only part of this genome's gene assignments is listed here.
Class: Metabolism > Metabolism of cofactors and vitamins

Reactions:
NAD+ => NADP+. ATP + NAD+ <=> ADP + NADP+ (R00104, EC 2.7.1.23). Catalysed by NAD+ kinase: ppnK (C3B56_00238).
